A KEGG organism pathway
Organism: Lachnoanaerobaculum umeaense (Prokaryotes > Bacteria > Clostridia > Lachnoanaerobaculum)
The steps and any description are KEGG's general ones. This genome's genes are matched to them by orthology.

Genes
D4A81_05295: 5-formyltetrahydrofolate cyclo-ligase [K01934; EC 6.3.3.2]
D4A81_07795: diacylglycerol kinase [K00287; EC 1.5.1.3]
D4A81_10110: serine hydroxymethyltransferase [K00600; EC 2.1.2.1]
D4A81_08345: homocysteine methyltransferase [K00548; EC 2.1.1.13]

Name of this pathway: Folate transport and metabolism - Lachnoanaerobaculum umeaense
KEGG pathway lua04981
Class: Organismal Systems > Digestive system
